Pathway: Glyoxylate and dicarboxylate metabolism - Devosia sp. H5989
KEGG pathway deq00630
Organism: Devosia sp. H5989 (Prokaryotes > Bacteria > Alphaproteobacteria > Devosia)
Projected from a reference pathway through KEGG orthologs, so not all of it need apply to this organism.
Class: Metabolism > Carbohydrate metabolism

Propanoyl-CoA metabolism, propanoyl-CoA => succinyl-CoA (module M00741, complete in this genome):
(1) Propanoyl-CoA => (S)-Methylmalonyl-CoA. ATP + Propanoyl-CoA + HCO3- <=> ADP + Orthophosphate + (S)-Methylmalonyl-CoA (R01859, EC 6.4.1.3). Catalysed by propionyl-CoA carboxylase alpha subunit: XM25_12480; propionyl-CoA carboxylase beta subunit: XM25_12490.
(2) (S)-Methylmalonyl-CoA => (R)-Methylmalonyl-CoA. (R)-Methylmalonyl-CoA <=> (S)-Methylmalonyl-CoA (R02765, EC 5.1.99.1). Catalysed by methylmalonyl-CoA/ethylmalonyl-CoA epimerase: XM25_12470.
(3) (R)-Methylmalonyl-CoA <=> Succinyl-CoA (R00833, EC 5.4.99.2). Catalysed by methylmalonyl-CoA mutase: XM25_12475.

Glyoxylate cycle (module M00012, partly present):
(1) Acetyl-CoA + Oxaloacetate <=> Citrate. Citrate + CoA <=> Acetyl-CoA + H2O + Oxaloacetate (R00351, EC 2.3.3.1). Catalysed by citrate synthase: gltA (XM25_06000), XM25_07125, XM25_07130.
(2) Citrate <=> cis-Aconitate. Citrate <=> cis-Aconitate + H2O (R01325, EC 4.2.1.3). Catalysed by aconitate hydratase: XM25_16460.
(3) cis-Aconitate <=> Isocitrate. Isocitrate <=> cis-Aconitate + H2O (R01900, EC 4.2.1.3). Catalysed by aconitate hydratase: XM25_16460.
(4) Isocitrate => Glyoxylate. Reaction R00479. No gene is listed for this step.
(5) Acetyl-CoA + Glyoxylate <=> (S)-Malate. (S)-Malate + CoA <=> Acetyl-CoA + H2O + Glyoxylate (R00472, EC 2.3.3.9). Catalysed by malate synthase: XM25_12580, XM25_04090.
(6) (S)-Malate <=> Oxaloacetate. (S)-Malate + NAD+ <=> Oxaloacetate + NADH + H+ (R00342, EC 1.1.1.37). Catalysed by malate dehydrogenase: XM25_17310.

Further reactions:
  Acetyl-CoA => Acetoacetyl-CoA. 2 Acetyl-CoA <=> CoA + Acetoacetyl-CoA (R00238, EC 2.3.1.9). Catalysed by acetyl-CoA C-acetyltransferase: XM25_14545, XM25_08380.
  (2S)-Ethylmalonyl-CoA <=> (2R)-Ethylmalonyl-CoA (R09979, EC 5.1.99.1). Catalysed by methylmalonyl-CoA/ethylmalonyl-CoA epimerase: XM25_12470.
  D-Ribulose 1,5-bisphosphate => 2-Phosphoglycolate + 3-Phospho-D-glycerate. D-Ribulose 1,5-bisphosphate + Oxygen <=> 3-Phospho-D-glycerate + 2-Phosphoglycolate (R03140, EC 4.1.1.39). Catalysed by ribulose-bisphosphate carboxylase large chain: rbcL (XM25_03245); ribulose-bisphosphate carboxylase small chain: XM25_03250.
  2-Phosphoglycolate => Glycolate. 2-Phosphoglycolate + H2O <=> Glycolate + Orthophosphate (R01334, EC 3.1.3.18). Catalysed by phosphoglycolate phosphatase: XM25_09420, XM25_03265.
  Hydrogen peroxide => Oxygen. 2 Hydrogen peroxide <=> Oxygen + 2 H2O (R00009, EC 1.11.1.6). Catalysed by catalase: XM25_11265.
  Glycine => L-Serine. 5,10-Methylenetetrahydrofolate + Glycine + H2O <=> Tetrahydrofolate + L-Serine (R00945, EC 2.1.2.1). Catalysed by glycine hydroxymethyltransferase: glyA (XM25_05595).
  Hydroxypyruvate => D-Glycerate. D-Glycerate + NAD+ <=> Hydroxypyruvate + NADH + H+ (R01388, EC 1.1.1.26, 1.1.1.81). Catalysed by glyoxylate reductase: XM25_18295; glyoxylate/hydroxypyruvate reductase: XM25_20275, XM25_02275.
  Hydroxypyruvate => D-Glycerate. D-Glycerate + NADP+ <=> Hydroxypyruvate + NADPH + H+ (R01392, EC 1.1.1.79, 1.1.1.81). Catalysed by glyoxylate/hydroxypyruvate reductase: XM25_20275, XM25_02275.
  Glycine => Ammonia. Glycine + Tetrahydrofolate + NAD+ <=> 5,10-Methylenetetrahydrofolate + Ammonia + CO2 + NADH + H+ (R01221, EC 1.4.1.27). Catalysed by glycine cleavage system P protein (glycine dehydrogenase) subunit 1: XM25_01485; glycine cleavage system P protein (glycine dehydrogenase) subunit 2: XM25_01490; dihydrolipoyl dehydrogenase: XM25_17270, XM25_06725; glycine cleavage system T protein (aminomethyltransferase): XM25_01475; glycine cleavage system H protein: XM25_01480.
  Oxalate => Formate. Oxalate <=> Formate + CO2 (R00522, EC 4.1.1.2). Catalysed by oxalate decarboxylase: XM25_04525.
  Glycolate <=> Glyoxylate. Glycolate + NADP+ <=> Glyoxylate + NADPH + H+ (R00465, EC 1.1.1.79). Catalysed by glyoxylate/hydroxypyruvate reductase: XM25_20275, XM25_02275.
  Glycolate <=> Glyoxylate. Glycolate + NAD+ <=> Glyoxylate + NADH + H+ (R00717, EC 1.1.1.26). Catalysed by glyoxylate reductase: XM25_18295.
  L-Glutamate => L-Glutamine. ATP + L-Glutamate + Ammonia <=> ADP + Orthophosphate + L-Glutamine (R00253, EC 6.3.1.2). Catalysed by glutamine synthetase: XM25_22290, glnA (XM25_07190).
  Hydroxypyruvate <=> 2-Hydroxy-3-oxopropanoate (R01394, EC 5.3.1.22). Catalysed by hydroxypyruvate isomerase: XM25_22075.
  D-Glycerate => 2-Phospho-D-glycerate. D-Glycerate + ATP <=> 2-Phospho-D-glycerate + ADP (R08572, EC 2.7.1.165). Catalysed by glycerate 2-kinase: XM25_21320.
  Acetate => Acetyl-CoA. ATP + Acetate + CoA <=> AMP + Diphosphate + Acetyl-CoA (R00235, EC 6.2.1.1). Catalysed by acetyl-CoA synthetase: XM25_10645.
  4-Hydroxy-2-oxoglutarate <=> Pyruvate + Glyoxylate (R00470, EC 4.1.3.42). Catalysed by 2-dehydro-3-deoxyphosphogluconate aldolase / (4S)-4-hydroxy-2-oxoglutarate aldolase: XM25_14800.
  N-Formylderivatives => Formate. 10-Formyltetrahydrofolate + H2O <=> Formate + Tetrahydrofolate (R00944, EC 3.5.1.10). Catalysed by formyltetrahydrofolate deformylase: XM25_16770.

Compounds on the reference map, across all species:
Oxygen; CO2; Ammonia; Pyruvate; Acetyl-CoA; L-Glutamate; 2-Oxoglutarate; Hydrogen peroxide; Acetate; Oxaloacetate; Glycine; Succinate; Glyoxylate; Formate; L-Glutamine; L-Serine; Succinyl-CoA; Propanoyl-CoA; Glycerone phosphate; Butanoyl-CoA; (S)-Malate; Citrate; Glycolate; Hydroxypyruvate; 3-Phospho-D-glycerate; Oxalate; D-Glycerate; Glycolaldehyde; Isocitrate; Oxalyl-CoA; Acetoacetyl-CoA; cis-Aconitate; meso-Tartaric acid; 2-Phospho-D-glycerate; (S)-Methylmalonyl-CoA; Formyl-CoA; Crotonoyl-CoA; Pentanoyl-CoA; (R,R)-Tartaric acid; Dihydroxyfumarate; 2-Phosphoglycolate; 4-Hydroxy-2-oxoglutarate; 2-Hydroxy-3-oxopropanoate; D-Ribulose 1,5-bisphosphate; (R)-Methylmalonyl-CoA; Ethylene glycol; Mesaconate; 3-Ethylmalate; 3-Oxalomalate; 3-Propylmalate; Formyl phosphate; 2-Hydroxy-3-oxoadipate; 2-Hydroxy-3-oxosuccinate; trans-2,3-Epoxysuccinate; (R)-3-Hydroxybutanoyl-CoA; L-threo-3-Methylaspartate; L-Malyl-CoA; L-erythro-3-Methylmalyl-CoA; 2-Methylfumaryl-CoA; N-Formylderivatives; (2S)-Ethylmalonyl-CoA; (2S)-Methylsuccinyl-CoA; (2R)-Ethylmalonyl-CoA; D-Ribulose 1-phosphate

Modules complete in this genome:
  Propanoyl-CoA metabolism, propanoyl-CoA => succinyl-CoA (M00741)
  Glycine cleavage system (M00621)

Related pathways:
  Glycolysis / Gluconeogenesis; Citrate cycle (TCA cycle); Pentose phosphate pathway; Ascorbate and aldarate metabolism; Fatty acid degradation; Purine metabolism; Alanine, aspartate and glutamate metabolism; Glycine, serine and threonine metabolism; Pyruvate metabolism; Carbon fixation by Calvin cycle; Vitamin B6 metabolism; Nitrogen metabolism
